One subsystem of Gut microbiome atlas model msp_1861, a genome-scale metabolic model of unclassified Fusobacterium (metagenomic species pangenome msp_1861): 5 reactions.
The model file names no subsystems; reactions are grouped by the subsystem or pathway that their identifiers have in BiGG, VMH, KEGG or MetaCyc, so a group may be only a fragment of its pathway.

reaction | equation | compartment | EC | gene rule | PMID
4-Hydroxy-2-oxoglutarate glyoxylate-lyase | 4-Hydroxy-2-oxoglutarate → Pyruvate + Glyoxalate | cytosol | 4.1.3.16, 4.1.1.3, 4.1.2.14 | - | -
2-Phosphoglycolate phosphohydrolase | H2O + 2-Phosphoglycolate → Phosphate + H+ + Glycolate | cytosol | 3.1.3.18 | - | -
(S)-2-Hydroxy-acid:oxygen 2-oxidoreductase | O2 + Glycolate → H2O2 + Glyoxalate | cytosol | 1.1.3.15 | - | -
Glycol:NAD+ oxidoreductase | NAD + 1,2-Ethanediol ⇌ NADH + H+ + Glycolaldehyde | cytosol | 1.1.1.77 | - | -
glycolaldehyde:NAD+ oxidoreductase | H2O + NAD + Glycolaldehyde → NADH + 2 H+ + Glycolate | cytosol | 1.2.1.21 | - | -

Subsystem: Glyoxylate and dicarboxylate metabolism